Transport in Rhodococcus coprophilus NBRC 100603
Subsystem of EMBL GEMs Rhodococcus coprophilus NBRC 100603, a genome-scale metabolic model of Rhodococcus coprophilus NBRC 100603. It holds 70 reactions and 56 genes.
The model file names no subsystems; reactions are grouped by the subsystem or pathway that their identifiers have in BiGG, VMH, KEGG or MetaCyc, so a group may be only a fragment of its pathway.

1. 2 Phosphoglycolate transport inout via proton symport (2PGLYCt6)
   H+ [extracellular space] + 2-Phosphoglycolate [extracellular space] <=> 2-Phosphoglycolate [cytosol] + H+ [cytosol]

2. L arabinitol transport via passive diffusion (ABTt_1)
   L Arabinitol [extracellular space] <=> L Arabinitol [cytosol]

3. ACYSBMNt
   Acetyl-cystine-bimane [cytosol] <=> Acetyl-cystine-bimane [extracellular space]

4. L-arabinose transport via proton symport (ARBt2r)
   L-Arabinose [extracellular space] + H+ [extracellular space] <=> L-Arabinose [cytosol] + H+ [cytosol]
   Genes: WP_084722709.1

5. Beta Alanine transport in via proton symport (BALAt2r)
   Beta-Alanine [extracellular space] + H+ [extracellular space] => Beta-Alanine [cytosol] + H+ [cytosol]
   Genes: WP_072699892.1

6. BMNt
   Bimane [cytosol] <=> Bimane [extracellular space]

7. Butanesulfonate transport via ABC system (BUTSabc)
   ATP [cytosol] + H2O [cytosol] + Butanesulfonate [extracellular space] => ADP [cytosol] + H+ [cytosol] + Phosphate [cytosol] + Butanesulfonate [cytosol]

8. Calcium efflux  via ABC system (CA2abc1), EC 3.6.3, 3.6.3.8
   ATP [cytosol] + Calcium [cytosol] + H2O [cytosol] => ADP [cytosol] + H+ [cytosol] + Phosphate [cytosol] + Calcium [extracellular space]
   Genes: WP_072705070.1

9. Cadmium transport out via ABC system (CD2abc1), EC 3.6.3.46
   ATP [cytosol] + Cadmium [cytosol] + H2O [cytosol] => ADP [cytosol] + H+ [cytosol] + Phosphate [cytosol] + Cadmium [extracellular space]
   Genes: WP_072701687.1

10. Cadminum transport out via antiport (CD2t4)
   Cadmium [cytosol] + H+ [extracellular space] + Potassium [extracellular space] => H+ [cytosol] + Potassium [cytosol] + Cadmium [extracellular space]
   Genes: WP_072702914.1

11. Choline transport via ABC system (CHLabc)
   ATP [cytosol] + H2O [cytosol] + Choline [extracellular space] => ADP [cytosol] + Choline [cytosol] + H+ [cytosol] + Phosphate [cytosol]
   Genes: WP_072700915.1 and WP_072700917.1 and WP_072700919.1 and WP_084722589.1

12. Cobalt (Co+2) transport via diffusion (extracellular to cytoplasm) (COBALTt5)
   Co2+ [cytosol] <=> Co2+ [extracellular space]
   Genes: WP_072700403.1

13. L-carnitine transport via ABC system (CRNabc)
   ATP [cytosol] + H2O [cytosol] + L-Carnitine [extracellular space] => ADP [cytosol] + L-Carnitine [cytosol] + H+ [cytosol] + Phosphate [cytosol]
   Genes: WP_072700915.1 and WP_072700917.1 and WP_072700919.1 and WP_084722589.1

14. Cys Gly transport in via symport (CYSGLYt2ir)
   Cys-Gly [extracellular space] + H+ [extracellular space] => Cys-Gly [cytosol] + H+ [cytosol]

15. D-alanine transport via proton symport (DALAt2r)
   D-Alanine [extracellular space] + H+ [extracellular space] <=> D-Alanine [cytosol] + H+ [cytosol]
   Genes: WP_072701030.1

16. Ethanesulfonate transport via ABC system (ETHSabc)
   ATP [cytosol] + H2O [cytosol] + Ethanesulfonate [extracellular space] => ADP [cytosol] + H+ [cytosol] + Phosphate [cytosol] + Ethanesulfonate [cytosol]

17. Iron (II) transport via ABC system (FE2abc)
   ATP [cytosol] + H2O [cytosol] + Fe2+ [extracellular space] => ADP [cytosol] + Fe2+ [cytosol] + H+ [cytosol] + Phosphate [cytosol]
   Genes: WP_072698624.1 and WP_072700677.1

18. Iron (III) transport via ABC system (FE3abc), EC 3.6.3.30
   ATP [cytosol] + H2O [cytosol] + Fe3+ [extracellular space] => ADP [cytosol] + Fe3+ [cytosol] + H+ [cytosol] + Phosphate [cytosol]
   Genes: WP_072698624.1 and WP_072700677.1

19. Ferric iron uptake, plasma membrane (FE3t)
   Fe3+ [extracellular space] => Fe3+ [cytosol]
   Genes: WP_072700140.1 and WP_072700141.1 and WP_072700143.1

20. Folate transport via proton simport (FOLt)
   H+ [extracellular space] + Folate [extracellular space] <=> H+ [cytosol] + Folate [cytosol]

21. D-fructose transport via PEP:Pyr PTS (FRUpts)
   Phosphoenolpyruvate [cytosol] + D-Fructose [extracellular space] => D-Fructose 1-phosphate [cytosol] + Pyruvate [cytosol]
   Genes: WP_072698510.1 or (WP_072698507.1 and WP_072698510.1)

22. D-fructose transport in via proton symport (periplasm) (FRUt3)
   D-Fructose [periplasm] + H+ [periplasm] => D-Fructose [cytosol] + H+ [cytosol]
   Genes: WP_072698462.1

23. D galactose transport in via proton symport (GALt2)
   D-Galactose [extracellular space] + H+ [extracellular space] => D-Galactose [cytosol] + H+ [cytosol]
   Genes: WP_084722709.1

24. Galactitol transport via PEP:Pyr PTS (GALTpts)
   Phosphoenolpyruvate [cytosol] + Galactitol [extracellular space] => Galactitol 1-phosphate [cytosol] + Pyruvate [cytosol]

25. D-glucose transport via ABC system (GLCabc), EC 3.6.3.17
   ATP [cytosol] + H2O [cytosol] + D-Glucose [extracellular space] => ADP [cytosol] + D-Glucose [cytosol] + H+ [cytosol] + Phosphate [cytosol]
   Genes: WP_072699917.1 and WP_072699918.1 and WP_072700400.1

26. L-glutamate transport via ABC system (GLUabc), EC 3.6.3.21
   ATP [cytosol] + H2O [cytosol] + L-Glutamate [extracellular space] => ADP [cytosol] + L-Glutamate [cytosol] + H+ [cytosol] + Phosphate [cytosol]
   Genes: WP_072698762.1 and WP_072698951.1

27. Glycine betaine transport via ABC system (GLYBabc)
   ATP [cytosol] + H2O [cytosol] + Glycine betaine [extracellular space] => ADP [cytosol] + Glycine betaine [cytosol] + H+ [cytosol] + Phosphate [cytosol]
   Genes: WP_072700915.1 and WP_072700917.1 and WP_072700919.1 and WP_084722589.1

28. Glycine betaine transport via proton symport, reversible (GLYBt2r)
   Glycine betaine [extracellular space] + H+ [extracellular space] <=> Glycine betaine [cytosol] + H+ [cytosol]
   Genes: WP_072699735.1

29. Hexadecanoate transport via proton symport (HDCAt2pp)
   H+ [periplasm] + Hexadecanoate (n-C16:0) [periplasm] => H+ [cytosol] + Hexadecanoate (n-C16:0) [cytosol]
   Genes: WP_072703798.1

30. Hexanesulfonate transport via ABC system (HEXSabc)
   ATP [cytosol] + H2O [cytosol] + Hexanesulfonate [extracellular space] => ADP [cytosol] + H+ [cytosol] + Phosphate [cytosol] + Hexanesulfonate [cytosol]

31. Mercury transport (HGt)
   Hg2+ [extracellular space] <=> Hg2+ [cytosol]
   Genes: WP_072704311.1

32. L histidine reversible transport via proton symport (HISt2r)
   H+ [extracellular space] + L-Histidine [extracellular space] <=> H+ [cytosol] + L-Histidine [cytosol]
   Genes: WP_072698575.1

33. Inositol transport in via proton symport (INSTt2)
   H+ [extracellular space] + Myo-Inositol [extracellular space] <=> H+ [cytosol] + Myo-Inositol [cytosol]

34. Isethionate transport via ABC system (ISTNTabc)
   ATP [cytosol] + H2O [cytosol] + Isethionate [extracellular space] => ADP [cytosol] + H+ [cytosol] + Phosphate [cytosol] + Isethionate [cytosol]

35. Potassium ABC transporter (Kabc), EC 3.6.3.12
   ATP [cytosol] + H2O [cytosol] + Potassium [extracellular space] => ADP [cytosol] + H+ [cytosol] + Potassium [cytosol] + Phosphate [cytosol]
   Genes: WP_072700929.1 and WP_072700931.1 and WP_072701443.1

36. L-leucine transport in via sodium symport (LEUt4rpp)
   L-Leucine [periplasm] + Sodium [periplasm] <=> L-Leucine [cytosol] + Sodium [cytosol]

37. Maltose transport via ABC system (MALTabc), EC 3.6.3.19
   ATP [cytosol] + H2O [cytosol] + Maltose [extracellular space] => ADP [cytosol] + H+ [cytosol] + Maltose [cytosol] + Phosphate [cytosol]
   Genes: WP_072699917.1 and WP_072699918.1 and WP_072700400.1

38. MALTHPabc
   ATP [cytosol] + H2O [cytosol] + Maltoheptaose [extracellular space] => ADP [cytosol] + H+ [cytosol] + Maltoheptaose [cytosol] + Phosphate [cytosol]
   Genes: WP_072699917.1 and WP_072699918.1 and WP_072700400.1

39. Maltotriose transport via ABC system (MALTTRabc), EC 3.6.3
   ATP [cytosol] + H2O [cytosol] + Maltotriose [extracellular space] => ADP [cytosol] + H+ [cytosol] + Maltotriose [cytosol] + Phosphate [cytosol]

40. Mannotetraose transport via ABC transporter (MANTTRabc)
   ATP [cytosol] + H2O [cytosol] + Mannotetraose [extracellular space] => ADP [cytosol] + H+ [cytosol] + Phosphate [cytosol] + Mannotetraose [cytosol]

41. L-methionine transport via ABC system (METabc)
   ATP [cytosol] + H2O [cytosol] + L-Methionine [extracellular space] => ADP [cytosol] + H+ [cytosol] + L-Methionine [cytosol] + Phosphate [cytosol]
   Genes: WP_072698986.1 and WP_072698987.1 and WP_072698988.1

42. Magnesium transport in/out via permease (no H+) (MGt5)
   Magnesium [extracellular space] => Magnesium [cytosol]
   Genes: WP_072699912.1 or WP_072700403.1

43. Manganese transport via ABC system (MNabc), EC 3.6.3.35
   ATP [cytosol] + H2O [cytosol] + Mn2+ [extracellular space] => ADP [cytosol] + H+ [cytosol] + Mn2+ [cytosol] + Phosphate [cytosol]
   Genes: WP_072702495.1

44. Molybdate transport via ABC system (MOBDabc), EC 3.6.3.29
   ATP [cytosol] + H2O [cytosol] + Molybdate [extracellular space] => ADP [cytosol] + H+ [cytosol] + Molybdate [cytosol] + Phosphate [cytosol]

45. Sodium proton antiporter (H:NA is 2) (NAt3_2)
   Sodium [cytosol] + 2 H+ [extracellular space] => 2 H+ [cytosol] + Sodium [extracellular space]
   Genes: WP_084722278.1

46. Nitrate transport in via nitrite antiport (NO3t7)
   Nitrite [cytosol] + Nitrate [extracellular space] => Nitrate [cytosol] + Nitrite [extracellular space]
   Genes: WP_084722387.1

47. O-antigen unit (O5) translocase (OAO5t3pp)
   H+ [periplasm] + Undecaprenyl diphosphate galactose-rhamnose-mannose-abequose-acetyl [cytosol] => H+ [cytosol] + Undecaprenyl diphosphate galactose-rhamnose-mannose-abequose-acetyl [periplasm]

48. O-antigen unit (O5) translocase (OAO5t3ex)
   Undecaprenyl diphosphate galactose-rhamnose-mannose-abequose-acetyl [periplasm] => Undecaprenyl diphosphate galactose-rhamnose-mannose-abequose-acetyl [extracellular space]

49. Pdima translocase (PDIMAT)
   Phthiocerol dimycocerosate A (Mtb) [cytosol] => Phthiocerol dimycocerosate A (Mtb) [extracellular space]

50. Phosphate transport via ABC system (PIabc), EC 3.6.3.27
   ATP [cytosol] + H2O [cytosol] + Phosphate [extracellular space] => ADP [cytosol] + H+ [cytosol] + 2 Phosphate [cytosol]
   Genes: WP_072701896.1

51. Phosphate transport in/out via three Na+ symporter (PIt7)
   3 Sodium [extracellular space] + Phosphate [extracellular space] => 3 Sodium [cytosol] + Phosphate [cytosol]

52. L-proline transport via ABC system (PROabc)
   ATP [cytosol] + H2O [cytosol] + L-Proline [extracellular space] => ADP [cytosol] + H+ [cytosol] + Phosphate [cytosol] + L-Proline [cytosol]
   Genes: WP_072700915.1 and WP_072700917.1 and WP_072700919.1 and WP_084722589.1

53. D-ribose transport via ABC system (RIBabc), EC 3.6.3.17
   ATP [cytosol] + H2O [cytosol] + D-Ribose [extracellular space] => ADP [cytosol] + H+ [cytosol] + Phosphate [cytosol] + D-Ribose [cytosol]
   Genes: WP_072699917.1 and WP_072699918.1 and WP_072700400.1

54. L-serine transport via ABC system (periplasm) (SERabcpp)
   ATP [cytosol] + H2O [cytosol] + L-Serine [periplasm] => ADP [cytosol] + H+ [cytosol] + Phosphate [cytosol] + L-Serine [cytosol]
   Genes: WP_072698959.1 and WP_072698960.1 and WP_072698961.1 and WP_072698962.1 and WP_072698963.1

55. SKMt2
   H+ [extracellular space] + Shikimate [extracellular space] <=> H+ [cytosol] + Shikimate [cytosol]
   Genes: WP_072704608.1

56. Sulfate transport in via proton symport (SO4t2)
   H+ [extracellular space] + Sulfate [extracellular space] => H+ [cytosol] + Sulfate [cytosol]
   Genes: WP_072698410.1

57. Spermidine transport via ABC system (SPMDabc), EC 3.6.3.31
   ATP [cytosol] + H2O [cytosol] + Spermidine [extracellular space] => ADP [cytosol] + H+ [cytosol] + Phosphate [cytosol] + Spermidine [cytosol]

58. Sulfur diffusion (St)
   Sulfur [extracellular space] <=> Sulfur [cytosol]
   Genes: none (spontaneous)

59. Sulfoacetate transport via ABC system (SULAabc)
   ATP [cytosol] + H2O [cytosol] + Sulfoacetate [extracellular space] => ADP [cytosol] + H+ [cytosol] + Phosphate [cytosol] + Sulfoacetate [cytosol]

60. Sulfate transport via ABC system (SULabc), EC 3.6.3.25
   ATP [cytosol] + H2O [cytosol] + Sulfate [extracellular space] => ADP [cytosol] + H+ [cytosol] + Phosphate [cytosol] + Sulfate [cytosol]
   Genes: WP_072699317.1 or (WP_072699282.1 and WP_072699283.1 and WP_072699284.1 and WP_072699285.1)

61. Taurine transport via ABC system (TAURabc), EC 3.6.3.36
   ATP [cytosol] + H2O [cytosol] + Taurine [extracellular space] => ADP [cytosol] + H+ [cytosol] + Phosphate [cytosol] + Taurine [cytosol]

62. Thymine transport inout via proton symport (THMt6)
   H+ [extracellular space] + Thymine [extracellular space] <=> H+ [cytosol] + Thymine [cytosol]

63. Trehalose  transport via ABC system (TREabc)
   ATP [cytosol] + H2O [cytosol] + Trehalose [extracellular space] => ADP [cytosol] + H+ [cytosol] + Phosphate [cytosol] + Trehalose [cytosol]
   Genes: WP_072699917.1 and WP_072699918.1 and WP_072700400.1

64. Thiosulfate transport via ABC system (TSULabc), EC 3.6.3.25
   ATP [cytosol] + H2O [cytosol] + Thiosulfate [extracellular space] => ADP [cytosol] + H+ [cytosol] + Phosphate [cytosol] + Thiosulfate [cytosol]
   Genes: WP_072699317.1 or (WP_072699282.1 and WP_072699283.1 and WP_072699284.1 and WP_072699285.1)

65. Uracil transport in via proton symport (URAt2)
   H+ [extracellular space] + Uracil [extracellular space] => H+ [cytosol] + Uracil [cytosol]
   Genes: WP_084722309.1

66. Xanthine transport in via proton symport (XANt2)
   H+ [extracellular space] + Xanthine [extracellular space] => H+ [cytosol] + Xanthine [cytosol]
   Genes: WP_072699855.1

67. Copper transport via ABC system (Cuabc), EC 3.6.3.4
   ATP [cytosol] + H2O [cytosol] + Cu2+ [extracellular space] => ADP [cytosol] + Cu2+ [cytosol] + H+ [cytosol] + Phosphate [cytosol]
   Genes: WP_072701973.1

68. Copper export via ATPase (Cut1), EC 3.6.3.4
   ATP [cytosol] + Cu2+ [cytosol] + H2O [cytosol] => ADP [cytosol] + H+ [cytosol] + Phosphate [cytosol] + Cu2+ [extracellular space]
   Genes: WP_072701253.1 or WP_072701687.1 or WP_072701973.1 or WP_084722264.1

69. Zinc transport out via antiport (ZN2t4)
   Zinc [cytosol] + H+ [extracellular space] + Potassium [extracellular space] => H+ [cytosol] + Potassium [cytosol] + Zinc [extracellular space]
   Genes: WP_072702914.1

70. Zinc transport via ABC system (ZNabc), EC 3.6.3.5
   ATP [cytosol] + H2O [cytosol] + Zinc [extracellular space] => ADP [cytosol] + H+ [cytosol] + Phosphate [cytosol] + Zinc [cytosol]
   Genes: WP_072702495.1

Genes: WP_084722709.1, WP_072699892.1, WP_072705070.1, WP_072701687.1, WP_072702914.1, WP_072700915.1, WP_072700917.1, WP_072700919.1, WP_084722589.1, WP_072700403.1, WP_072701973.1, WP_072701253.1, WP_084722264.1, WP_072701030.1, WP_072698624.1, WP_072700677.1, WP_072700140.1, WP_072700141.1, WP_072700143.1, WP_072698510.1, WP_072698507.1, WP_072698462.1, WP_072699917.1, WP_072699918.1, WP_072700400.1, WP_072698762.1, WP_072698951.1, WP_072699735.1, WP_072703798.1, WP_072704311.1, WP_072698575.1, WP_072700929.1, WP_072700931.1, WP_072701443.1, WP_072698986.1, WP_072698987.1, WP_072698988.1, WP_072699912.1, WP_072702495.1, WP_084722278.1, WP_084722387.1, WP_072701896.1, WP_072698959.1, WP_072698960.1, WP_072698961.1, WP_072698962.1, WP_072698963.1, WP_072704608.1, WP_072698410.1, WP_072699317.1, WP_072699282.1, WP_072699283.1, WP_072699284.1, WP_072699285.1, WP_084722309.1, WP_072699855.1